Organism: Oryza sativa ssp. japonica
Source: MapMan bin assignment (PLAZA 5.0)

Genes assigned to this bin (1):
- LOC4329438 (ubiquitin-like modifier-activating enzyme 5)

MapMan bin: Protein homeostasis > ubiquitin-proteasome system > ubiquitin-fold protein conjugation > UFM conjugation > UFM-activating E1 protein
Identifier: 19.2.2.6.2
Parent bin: Protein homeostasis > ubiquitin-proteasome system > ubiquitin-fold protein conjugation > UFM conjugation
